Organism: Oryza sativa ssp. indica
Source: MapMan bin assignment (PLAZA 5.0)

Genes assigned to this bin (1):
- OsR498G0204985700.01

MapMan bin: Protein biosynthesis > translation elongation > eEF2 mRNA-translocation factor activity > regulatory eEF2 diphthamide-modification > diphthamide synthetase (DPH6)
Identifier: 17.5.2.2.6
Parent bin: Protein biosynthesis > translation elongation > eEF2 mRNA-translocation factor activity > regulatory eEF2 diphthamide-modification
